CTP biosynthesis via salvage pathway in Setophaga kirtlandii

Class: Pyrimidine metabolism. Proteins placed by automatic annotation (unreviewed entries).

Sub-pathway: CTP from cytidine
Step 1 of 3: uridine/cytidine kinase (EC 2.7.1.48). Genes: Uck1 (SETKIR_R05033, A0A7L0R9G2)
  uridine + ATP = UMP + ADP + H(+) [RHEA:16825]
  cytidine + ATP = CMP + ADP + H(+) [RHEA:24674]
Step 1 of 3: uridine/cytidine kinase (EC 2.7.1.48). Genes: Uck2 (SETKIR_R02063, A0A7L0QLS2), Uckl1_1 (SETKIR_R05053, A0A7L0QYZ9)
  cytidine + ATP = CMP + ADP + H(+) [RHEA:24674]
  uridine + ATP = UMP + ADP + H(+) [RHEA:16825]
